Phenylalanine metabolism - Faecalibacterium duncaniae A2165
KEGG pathway fpra00360
Organism: Faecalibacterium duncaniae A2165 (Prokaryotes > Bacteria > Clostridia > Faecalibacterium)
Derived from the reference map by orthology, which does not show that the pathway is active here.
Class: Metabolism > Amino acid metabolism

Reactions:
- (3S)-3-Hydroxyadipyl-CoA => 3-Oxoadipyl-CoA. (3S)-3-Hydroxyadipyl-CoA + NAD+ <=> 3-Oxoadipyl-CoA + NADH + H+ (R06941, EC 1.1.1.157). Catalysed by 3-hydroxybutyryl-CoA dehydrogenase: CG447_01800.
- Phenylpyruvate <=> L-Phenylalanine. L-Phenylalanine + 2-Oxoglutarate <=> Phenylpyruvate + L-Glutamate (R00694, EC 2.6.1.1, 2.6.1.9). Catalysed by histidinol-phosphate aminotransferase: CG447_06750; aspartate aminotransferase: CG447_07695.
